One subsystem of Halobacillus_sp_CORRECTED (javiersolerasanchez/TFG_MicrobialCommunity), a genome-scale metabolic model of Halobacillus sp. BAB-2008: 12 reactions and 11 genes.
The model file names no subsystems; reactions are grouped by the subsystem or pathway that their identifiers have in BiGG, VMH, KEGG or MetaCyc, so a group may be only a fragment of its pathway.

reaction | equation | compartment | EC | gene rule | PMID
CoA:apo-[acyl-carrier-protein] pantetheinephosphotransferase | CoA + apo-ACP ⇌ Adenosine 3-5-bisphosphate + ACP | cytosol_0 | 2.7.8.-, 2.7.8.7 | fig|1246484.3.peg.374 | -
ATP:pantothenate 4'-phosphotransferase | ATP + PAN ⇌ ADP + 4-phosphopantothenate | cytosol_0 | 2.7.1.33 | fig|1246484.3.peg.680 | -
phosphopantothenate-cysteine ligase | CTP + L-Cysteine + 4-phosphopantothenate → PPi + CMP + (R)-4'-Phosphopantothenoyl-L-cysteine | cytosol_0 | 6.3.2.5 | fig|1246484.3.peg.2450 or fig|1246484.3.peg.2449 | -
N-[(R)-4'-Phosphopantothenoyl]-L-cysteine carboxy-lyase | H+ + (R)-4'-Phosphopantothenoyl-L-cysteine → CO2 + Phosphopantetheine | cytosol_0 | 4.1.1.36 | (fig|1246484.3.peg.2450 or fig|1246484.3.peg.2449) and (fig|1246484.3.peg.2450 or fig|1246484.3.peg.2449) | -
ATP:pantetheine-4'-phosphate adenylyltransferase | ATP + Phosphopantetheine ⇌ PPi + Dephospho-CoA | cytosol_0 | 2.7.7.3 | fig|1246484.3.peg.3404 | -
ATP:dephospho-CoA 3'-phosphotransferase | ATP + Dephospho-CoA → ADP + CoA | cytosol_0 | 2.7.1.24 | fig|1246484.3.peg.1547 | -
(R)-4'-Phosphopantothenate:L-cysteine ligase | ATP + L-Cysteine + 4-phosphopantothenate → PPi + AMP + (R)-4'-Phosphopantothenoyl-L-cysteine | cytosol_0 | 6.3.2.5, 6.3.2.51 | fig|1246484.3.peg.2450 or fig|1246484.3.peg.2449 | -
(R)-Pantoate:NADP+ 2-oxidoreductase | NADP + Pantoate ⇌ NADPH + H+ + 2-Dehydropantoate | cytosol_0 | 1.1.1.169 | fig|1246484.3.peg.3413 or fig|1246484.3.peg.308 | -
5,10-Methylenetetrahydrofolate:3-methyl-2-oxobutanoate | H2O + 3-Methyl-2-oxobutanoate + 5-10-Methylenetetrahydrofolate ⇌ Tetrahydrofolate + 2-Dehydropantoate | cytosol_0 | 2.1.2.11 | fig|1246484.3.peg.3096 | -
Reaction Added from: gene association: original name:2-Acetolactate pyruvate-lyase (carboxylating) added from:Halobacillus_sp__BAB-2008_SEED_model | 2 Pyruvate + H+ → CO2 + ALCTT | cytosol_0 | 2.2.1.6 | - | -
2,3-Dihydroxy-3-methylbutanoate:NADP+ oxidoreductase (isomerizing) | NADPH + H+ + ALCTT ⇌ NADP + 2,3-Dihydroxy-isovalerate | cytosol_0 | 1.1.1.86 | fig|1246484.3.peg.2114 | -
2,3-Dihydroxy-3-methylbutanoate hydro-lyase | 2,3-Dihydroxy-isovalerate → H2O + 3-Methyl-2-oxobutanoate | cytosol_0 | 4.2.1.9 | fig|1246484.3.peg.1790 | -

Genes: fig|1246484.3.peg.374, fig|1246484.3.peg.2450, fig|1246484.3.peg.2449, fig|1246484.3.peg.680, fig|1246484.3.peg.3413, fig|1246484.3.peg.308, fig|1246484.3.peg.3096, fig|1246484.3.peg.1790, fig|1246484.3.peg.2114, fig|1246484.3.peg.3404, fig|1246484.3.peg.1547

Subsystem: Pantothenate and CoA biosynthesis